L-tryptophan biosynthesis in Phytohabitans flavus

Class: Amino-acid biosynthesis. Proteins placed by automatic annotation (unreviewed entries).

Sub-pathway: L-tryptophan from chorismate
Step 2 of 5: anthranilate phosphoribosyltransferase (EC 2.4.2.18). Genes: trpD1 (Pflav_053390, A0A6F8XYQ8)
  N-(5-phospho-beta-D-ribosyl)anthranilate + diphosphate = 5-phospho-alpha-D-ribose 1-diphosphate + anthranilate [RHEA:11768]
Step 4 of 5: indole-3-glycerol-phosphate synthase (EC 4.1.1.48). Genes: trpC (Pflav_003690, A0A6F8XJI1)
  1-(2-carboxyphenylamino)-1-deoxy-D-ribulose 5-phosphate + H(+) = (1S,2R)-1-C-(indol-3-yl)glycerol 3-phosphate + CO2 + H2O [RHEA:23476]
Step 5 of 5: tryptophan synthase (EC 4.2.1.20). Genes: trpA (Pflav_003710, A0A6F8XJJ4)
  (1S,2R)-1-C-(indol-3-yl)glycerol 3-phosphate + L-serine = D-glyceraldehyde 3-phosphate + L-tryptophan + H2O [RHEA:10532]
